# Predicted complex B3GALT2-CCKBR-SLC35C1-TMEM259
Organism: Homo sapiens
Complex Portal accession: CPX-16537

Components:
B3GALT2 (Beta-1,3-galactosyltransferase 2, UniProt O43825)
CCKBR (Gastrin/cholecystokinin type B receptor, UniProt P32239)
TMEM259 (Membralin, UniProt Q4ZIN3)
SLC35C1 (GDP-fucose transporter 1, UniProt Q96A29)

hu.MAP: huMAP3_13544.1
Evidence: machine learning method evidence used in automatic assertion (ECO:0008004)